Organism: Spiroplasma tabanidicola. Proteins placed by automatic annotation (unreviewed entries).

Member: glycine hydroxymethyltransferase (EC 2.1.2.1). Genes: glyA (STABA_v1c06970, A0A6I6C8R2)
  (6R)-5,10-methylene-5,6,7,8-tetrahydrofolate + glycine + H2O = (6S)-5,6,7,8-tetrahydrofolate + L-serine [RHEA:15481]
Member: methenyltetrahydrofolate cyclohydrolase (EC 3.5.4.9); methylenetetrahydrofolate dehydrogenase (NADP(+)) (EC 1.5.1.5). Genes: folD (STABA_v1c02410, A0A6I6CBN1)
  (6R)-5,10-methenyltetrahydrofolate + H2O = (6R)-10-formyltetrahydrofolate + H(+) [RHEA:23700]
  (6R)-5,10-methylene-5,6,7,8-tetrahydrofolate + NADP(+) = (6R)-5,10-methenyltetrahydrofolate + NADPH [RHEA:22812]

Pathway: tetrahydrofolate interconversion (one-carbon metabolism) in Spiroplasma tabanidicola.
